# Solute transport > carrier-mediated transport > MFS superfamily > DHA-1 family > phosphate transporter (PHT5)

Organism: Helianthus annuus
Source: MapMan bin assignment (PLAZA 5.0)

Genes assigned to this bin (2):
- HanXRQChr06g0169371
- HanXRQChr06g0165101

Identifier: 24.2.2.2.3
Parent bin: Solute transport > carrier-mediated transport > MFS superfamily > DHA-1 family
